Pathway: Tryptophan metabolism - Paenibacillus stellifer
KEGG pathway pste00380
Organism: Paenibacillus stellifer (Prokaryotes > Bacteria > Bacilli > Paenibacillus)
Projected from a reference pathway through KEGG orthologs, so not all of it need apply to this organism.
Only part of this genome's gene assignments is listed here.
Class: Metabolism > Amino acid metabolism

## Reactions
- Serotonin => N-Acetylserotonin. Acetyl-CoA + Serotonin <=> CoA + N-Acetylserotonin (R02911, EC 2.3.1.87). Catalysed by aralkylamine N-acetyltransferase: PSTEL_08850.
- 3-Hydroxyanthranilate => Cinnavalininate. 2 3-Hydroxyanthranilate + 4 Oxygen <=> Cinnavalininate + 2 Superoxide + 2 Hydrogen peroxide + 2 H+ (R02670, EC 1.11.1.6). Catalysed by catalase: PSTEL_03735.
- Indole-3-acetaldehyde => Indole-3-acetate. Indole-3-acetaldehyde + NAD+ + H2O <=> Indole-3-acetate + NADH + H+ (R02678, EC 1.2.1.3). Catalysed by aldehyde dehydrogenase (NAD+): PSTEL_05215.
- (Indol-3-yl)acetamide => Indole-3-acetate. (Indol-3-yl)acetamide + H2O <=> Indole-3-acetate + Ammonia (R03096, EC 3.5.1.4). Catalysed by amidase: PSTEL_05445, PSTEL_07565.
- 2-Oxoadipate => Glutaryl-CoA. 2-Oxoadipate + CoA + NAD+ <=> Glutaryl-CoA + CO2 + NADH + H+ (R01933, EC 1.2.1.-). Catalysed by dihydrolipoyl dehydrogenase: PSTEL_15555, PSTEL_18065; 2-oxoglutarate dehydrogenase E2 component (dihydrolipoamide succinyltransferase): PSTEL_02240.
- Acetoacetyl-CoA => Acetyl-CoA. 2 Acetyl-CoA <=> CoA + Acetoacetyl-CoA (R00238, EC 2.3.1.9). Catalysed by acetyl-CoA C-acetyltransferase: PSTEL_13885.
- 5-Hydroxyindoleacetaldehyde => 5-Hydroxyindoleacetate. 5-Hydroxyindoleacetaldehyde + NAD+ + H2O <=> 5-Hydroxyindoleacetate + H+ + NADH (R04903, EC 1.2.1.3). Catalysed by aldehyde dehydrogenase (NAD+): PSTEL_05215.
